Organism: Donghicola tyrosinivorans. Proteins placed by automatic annotation (unreviewed entries).

Other members. Genes: lspA (CLV74_1233, A0A2T0WCT6), lspA (CLV74_12322, A0A2T0WD99), lspA (CLV74_103407, A0A2T0WYP5)

Pathway: lipoprotein biosynthesis (signal peptide cleavage) (protein modification) in Donghicola tyrosinivorans.
